MapMan bin: Protein biosynthesis > organelle machinery > plastidial ribosome > small ribosomal subunit proteome > component psRPS6
Species: Selaginella moellendorffii
Database: MapMan bin assignment (PLAZA 5.0)
Identifier: 17.7.2.2.6
Parent bin: Protein biosynthesis > organelle machinery > plastidial ribosome > small ribosomal subunit proteome

Genes assigned to this bin (1):
- SMO141G0012
